One subsystem of AGORA2 Bacillus simplex ERR2221243, a genome-scale metabolic model of Bacillus simplex ERR2221243, version 2.01: 178 reactions and 31 genes (part 2 of 2).

89. anteisoheptadecanoyl-phosphatidylserine decarboxylase, EC 4.1.1.65
   H+ + Phosphatidylserine (14-methyl-hexadecanoyl, anteiso-C17) => CO2 + Phosphatidylethanolamine (14-methyl-hexadecanoyl, anteiso-C17)  (cytosol)
   Genes: ERR2221243.contigs.RAST.CDS.4853

90. isotetradecanoyl-glycerol-3-phosphate O-acyltransferase, EC 2.3.1.15
   Glycerol 3-phosphate + H+ + fa1coa,Iso-C14:0 CoA Isotetradecanoyl-CoA => 1-isotetradecanoyl-sn-glycerol 3-phosphate (12-methyl-tridecanoyl, iso-C14) + CoA  (cytosol)
   Genes: ERR2221243.contigs.RAST.CDS.2549 and (ERR2221243.contigs.RAST.CDS.4059 or ERR2221243.contigs.RAST.CDS.312)

91. isotetradecanoyl-1-acylglycerol-3-phosphate O-acyltransferase, EC 2.3.1.51
   1-isotetradecanoyl-sn-glycerol 3-phosphate (12-methyl-tridecanoyl, iso-C14) + fa1coa,Iso-C14:0 CoA Isotetradecanoyl-CoA => CoA + H+ + 1,2-diisotetradecanoyl-sn-glycerol 3-phosphate (12-methyl-tridecanoyl, iso-C14)  (cytosol)
   Genes: ERR2221243.contigs.RAST.CDS.4579

92. isotetradecanoyl-phosphatidate cytidylyltransferase, EC 2.7.7.41
   CTP + H+ + 1,2-diisotetradecanoyl-sn-glycerol 3-phosphate (12-methyl-tridecanoyl, iso-C14) => CDP-1,2-diisotetradecanoylglycerol (12-methyl-tridecanoyl, iso-C14) + Diphosphate  (cytosol)
   Genes: ERR2221243.contigs.RAST.CDS.2478

93. isotetradecanoyl-CDPdiacylglycerolsn-glycerol-3-phosphate 3-phosphatidyltransferase, EC 2.7.8.5
   CDP-1,2-diisotetradecanoylglycerol (12-methyl-tridecanoyl, iso-C14) + Glycerol 3-phosphate => CMP + H+ + Phosphatidylglycerophosphate (12-methyltridecanoyl, iso-C14)  (cytosol)
   Genes: ERR2221243.contigs.RAST.CDS.2435

94. isotetradecanoyl-CDPdiacylglycerol-serine O-phosphatidyltransferase, EC 2.7.8.8
   CDP-1,2-diisotetradecanoylglycerol (12-methyl-tridecanoyl, iso-C14) + L-serine => CMP + H+ + Phosphatidylserine (12-methyl-tridecanoyl, iso-C14)  (cytosol)
   Genes: ERR2221243.contigs.RAST.CDS.4854

95. isotetradecanoyl-phosphatidylserine decarboxylase, EC 4.1.1.65
   H+ + Phosphatidylserine (12-methyl-tridecanoyl, iso-C14) => CO2 + Phosphatidylethanolamine (12-methyl-tridecanoyl, iso-C14)  (cytosol)
   Genes: ERR2221243.contigs.RAST.CDS.4853

96. isopentadecanoyl-glycerol-3-phosphate O-acyltransferase, EC 2.3.1.15
   Glycerol 3-phosphate + H+ + fa3coa,Iso-C15:0 CoA Isopentadecanoyl-CoA => 1-isopentadecanoyl-sn-glycerol 3-phosphate (13-methyl-tetradecanoyl, iso-C15) + CoA  (cytosol)
   Genes: ERR2221243.contigs.RAST.CDS.2549 and (ERR2221243.contigs.RAST.CDS.312 or ERR2221243.contigs.RAST.CDS.4059)

97. isopentadecanoyl-1-acylglycerol-3-phosphate O-acyltransferase, EC 2.3.1.51
   1-isopentadecanoyl-sn-glycerol 3-phosphate (13-methyl-tetradecanoyl, iso-C15) + fa3coa,Iso-C15:0 CoA Isopentadecanoyl-CoA => CoA + H+ + 1,2-diisopentadecanoyl-sn-glycerol 3-phosphate (13-methyl-tetradecanoyl, iso-C15)  (cytosol)
   Genes: ERR2221243.contigs.RAST.CDS.4579

98. isopentadecanoyl-phosphatidate cytidylyltransferase, EC 2.7.7.41
   CTP + H+ + 1,2-diisopentadecanoyl-sn-glycerol 3-phosphate (13-methyl-tetradecanoyl, iso-C15) => CDP-1,2-diisopentadecanoylglycerol (13-methyl-tetradecanoyl, iso-C15) + Diphosphate  (cytosol)
   Genes: ERR2221243.contigs.RAST.CDS.2478

99. isopentadecanoyl-CDPdiacylglycerolsn-glycerol-3-phosphate 3-phosphatidyltransferase, EC 2.7.8.5
   CDP-1,2-diisopentadecanoylglycerol (13-methyl-tetradecanoyl, iso-C15) + Glycerol 3-phosphate => CMP + H+ + Phosphatidylglycerophosphate (13-methyltetradecanoyl, iso-C15)  (cytosol)
   Genes: ERR2221243.contigs.RAST.CDS.2435

100. isopentadecanoyl-CDPdiacylglycerol-serine O-phosphatidyltransferase, EC 2.7.8.8
   CDP-1,2-diisopentadecanoylglycerol (13-methyl-tetradecanoyl, iso-C15) + L-serine => CMP + H+ + Phosphatidylserine (13-methyl-tetradecanoyl, iso-C15)  (cytosol)
   Genes: ERR2221243.contigs.RAST.CDS.4854

101. isopentadecanoyl-phosphatidylserine decarboxylase, EC 4.1.1.65
   H+ + Phosphatidylserine (13-methyl-tetradecanoyl, iso-C15) => CO2 + Phosphatidylethanolamine (13-methyl-tetradecanoyl, iso-C15)  (cytosol)
   Genes: ERR2221243.contigs.RAST.CDS.4853

102. isohexadecanoyl-glycerol-3-phosphate O-acyltransferase, EC 2.3.1.15
   Glycerol 3-phosphate + H+ + fa6coa,Iso-C16:0 CoA Isohexadecanoyl-CoA => 1-isohexadecanoyl-sn-glycerol 3-phosphate (14-methyl-pentadecanoyl, iso-C16) + CoA  (cytosol)
   Genes: (ERR2221243.contigs.RAST.CDS.4059 or ERR2221243.contigs.RAST.CDS.312) and ERR2221243.contigs.RAST.CDS.2549

103. isohexadecanoyl-1-acylglycerol-3-phosphate O-acyltransferase, EC 2.3.1.51
   1-isohexadecanoyl-sn-glycerol 3-phosphate (14-methyl-pentadecanoyl, iso-C16) + fa6coa,Iso-C16:0 CoA Isohexadecanoyl-CoA => CoA + H+ + 1,2-diisohexadecanoyl-sn-glycerol 3-phosphate (14-methyl-pentadecanoyl, iso-C16)  (cytosol)
   Genes: ERR2221243.contigs.RAST.CDS.4579

104. isohexadecanoyl-phosphatidate cytidylyltransferase, EC 2.7.7.41
   CTP + H+ + 1,2-diisohexadecanoyl-sn-glycerol 3-phosphate (14-methyl-pentadecanoyl, iso-C16) => CDP-1,2-diisohexadecanoylglycerol (14-methyl-pentadecanoyl, iso-C16) + Diphosphate  (cytosol)
   Genes: ERR2221243.contigs.RAST.CDS.2478

105. isohexadecanoyl-CDPdiacylglycerolsn-glycerol-3-phosphate 3-phosphatidyltransferase, EC 2.7.8.5
   CDP-1,2-diisohexadecanoylglycerol (14-methyl-pentadecanoyl, iso-C16) + Glycerol 3-phosphate => CMP + H+ + Phosphatidylglycerophosphate (14-methylpentadecanoyl, iso-C16)  (cytosol)
   Genes: ERR2221243.contigs.RAST.CDS.2435

106. isohexadecanoyl-CDPdiacylglycerol-serine O-phosphatidyltransferase, EC 2.7.8.8
   CDP-1,2-diisohexadecanoylglycerol (14-methyl-pentadecanoyl, iso-C16) + L-serine => CMP + H+ + Phosphatidylserine (14-methyl-pentadecanoyl, iso-C16)  (cytosol)
   Genes: ERR2221243.contigs.RAST.CDS.4854

107. isohexadecanoyl-phosphatidylserine decarboxylase, EC 4.1.1.65
   H+ + Phosphatidylserine (14-methyl-pentadecanoyl, iso-C16) => CO2 + Phosphatidylethanolamine (14-methyl-pentadecanoyl, iso-C16)  (cytosol)
   Genes: ERR2221243.contigs.RAST.CDS.4853

108. isoheptadecanoyl-glycerol-3-phosphate O-acyltransferase, EC 2.3.1.15
   Glycerol 3-phosphate + fa11coa, Iso-C17:0 CoA Isoheptadecanoyl-CoA => 1-isoheptadecanoyl-sn-glycerol 3-phosphate (15-methyl-hexadecanoyl, iso-C17) + CoA  (cytosol)
   Genes: ERR2221243.contigs.RAST.CDS.2549 and (ERR2221243.contigs.RAST.CDS.312 or ERR2221243.contigs.RAST.CDS.4059)

109. isoheptadecanoyl-1-acylglycerol-3-phosphate O-acyltransferase, EC 2.3.1.51
   1-isoheptadecanoyl-sn-glycerol 3-phosphate (15-methyl-hexadecanoyl, iso-C17) + fa11coa, Iso-C17:0 CoA Isoheptadecanoyl-CoA => CoA + 1,2-diisoheptadecanoyl-sn-glycerol 3-phosphate (15-methyl-hexadecanoyl, iso-C17)  (cytosol)
   Genes: ERR2221243.contigs.RAST.CDS.4579

110. isoheptadecanoyl-phosphatidate cytidylyltransferase, EC 2.7.7.41
   CTP + H+ + 1,2-diisoheptadecanoyl-sn-glycerol 3-phosphate (15-methyl-hexadecanoyl, iso-C17) => CDP-1,2-diisoheptadecanoylglycerol (15-methyl-hexadecanoyl, iso-C17) + Diphosphate  (cytosol)
   Genes: ERR2221243.contigs.RAST.CDS.2478

111. isoheptadecanoyl-CDPdiacylglycerolsn-glycerol-3-phosphate 3-phosphatidyltransferase, EC 2.7.8.5
   CDP-1,2-diisoheptadecanoylglycerol (15-methyl-hexadecanoyl, iso-C17) + Glycerol 3-phosphate => CMP + H+ + Phosphatidylglycerophosphate (15-methyl-hexadecanoyl, iso-C17)  (cytosol)
   Genes: ERR2221243.contigs.RAST.CDS.2435

112. isoheptadecanoyl-Phosphatidylglycerophosphate phosphohydrolase, EC 3.1.3.27
   H2O + Phosphatidylglycerophosphate (15-methyl-hexadecanoyl, iso-C17) => Phosphatidylglycerol (15-methyl-hexadecanoyl, iso-C17) + phosphate  (cytosol)

113. isoheptadecanoyl-CDPdiacylglycerol-serine O-phosphatidyltransferase, EC 2.7.8.8
   CDP-1,2-diisoheptadecanoylglycerol (15-methyl-hexadecanoyl, iso-C17) + L-serine => CMP + H+ + Phosphatidylserine (15-methyl-hexadecanoyl, iso-C17)  (cytosol)
   Genes: ERR2221243.contigs.RAST.CDS.4854

114. isoheptadecanoyl-phosphatidylserine decarboxylase, EC 4.1.1.65
   H+ + Phosphatidylserine (15-methyl-hexadecanoyl, iso-C17) => CO2 + Phosphatidylethanolamine (15-methyl-hexadecanoyl, iso-C17)  (cytosol)
   Genes: ERR2221243.contigs.RAST.CDS.4853

115. glycerol-3-phosphate cytidylyltransferase, EC 2.7.7.39
   CTP + Glycerol 3-phosphate + H+ => CDPglycerol + Diphosphate  (cytosol)
   Genes: ERR2221243.contigs.RAST.CDS.3922

116. Glycerol-3-Phosphate Dehydrogenase (NAD), EC 1.1.1.94
   Glycerol 3-phosphate + NAD+ <=> Dihydroxyacetone phosphate + H+ + NADH  (cytosol)
   Genes: ERR2221243.contigs.RAST.CDS.4573

117. Alkaline Phosphatase, EC 3.1.3.1
   Dihydroxyacetone phosphate + H2O => glycerone + phosphate  (cytosol)
   Genes: ERR2221243.contigs.RAST.CDS.3206 or ERR2221243.contigs.RAST.CDS.3634 or ERR2221243.contigs.RAST.CDS.3930

118. glycerol-3-phosphate dehydrogenase (NADP), EC 1.1.1.94
   Glycerol 3-phosphate + NADP+ => Dihydroxyacetone phosphate + H+ + NADPH  (cytosol)
   Genes: ERR2221243.contigs.RAST.CDS.4573

119. glycerol-3-phosphate dehydrogenase (ubiquinone-8), EC 1.1.99.5
   Glycerol 3-phosphate + Ubiquinone-8 => Dihydroxyacetone phosphate + Ubiquinol-8  (cytosol)
   Genes: ERR2221243.contigs.RAST.CDS.3601

120. glycerol-3-phosphate dehydrogenase (menaquinone-8), EC 1.1.99.5
   Glycerol 3-phosphate + Menaquinone 8 => Dihydroxyacetone phosphate + Menaquinol 8  (cytosol)
   Genes: ERR2221243.contigs.RAST.CDS.3601

121. glycerol-3-phosphate dehydrogenase (demethylmenaquinone-8), EC 1.1.99.5
   2-Demethylmenaquinone 8 + Glycerol 3-phosphate => 2-Demethylmenaquinol 8 + Dihydroxyacetone phosphate  (cytosol)
   Genes: ERR2221243.contigs.RAST.CDS.3601

122. glycerol 3 phosphate dehydrogenase FAD irreversible
   FAD + Glycerol 3-phosphate => Dihydroxyacetone phosphate + FADH2  (cytosol)
   Genes: ERR2221243.contigs.RAST.CDS.3601

123. Phosphatidylserine syntase (n-C18:0), EC 2.7.8.8
   CDP-1,2-dioctadecanoylglycerol + L-serine => CMP + H+ + phosphatidylserine (dioctadecanoyl, n-C18:0)  (cytosol)
   Genes: ERR2221243.contigs.RAST.CDS.4854

124. Phosphatidylserine decarboxylase (n-C18:0), EC 4.1.1.65
   H+ + phosphatidylserine (dioctadecanoyl, n-C18:0) => CO2 + phosphatidylethanolamine (dioctadecanoyl, n-C18:0)  (cytosol)
   Genes: ERR2221243.contigs.RAST.CDS.4853

125. anteisopentadecanoyl-UDP-glucosyltransferase (monoglucosyl)
   1,2-Dianteisopentadecanoyl-sn-glycerol + UDPglucose <=> H+ + Monoglucosyl-1,2 dianteisopentadecanoylglycerol + UDP  (cytosol)
   Genes: ERR2221243.contigs.RAST.CDS.1837

126. anteisopentadecanoyl-UDP-glucosyltransferase (diglucosyl)
   Monoglucosyl-1,2 dianteisopentadecanoylglycerol + UDPglucose <=> Diglucosyl-1,2 dianteisopentadecanoylglycerol + H+ + UDP  (cytosol)
   Genes: ERR2221243.contigs.RAST.CDS.1837

127. apolipoprotein N acyl transferase, EC 2.3.1.-
   Acetyl-CoA + H2O + 2,3,4,5-Tetrahydrodipicolinate <=> N Acetyl L 2 amino 6 oxopimelate + CoA  (cytosol)
   Genes: ERR2221243.contigs.RAST.CDS.2693

128. diacylglycerol kinase (n-C12:0), EC 2.7.1.107
   1,2-Diacyl-sn-glycerol (didodecanoyl, n-C12:0) + ATP => ADP + H+ + 1,2-didodecanoyl-sn-glycerol 3-phosphate  (cytosol)
   Genes: ERR2221243.contigs.RAST.CDS.4810

129. diacylglycerol kinase (n-C14:0), EC 2.7.1.107
   1,2-Diacyl-sn-glycerol (ditetradecanoyl, n-C14:0) + ATP => ADP + H+ + 1,2-ditetradecanoyl-sn-glycerol 3-phosphate  (cytosol)
   Genes: ERR2221243.contigs.RAST.CDS.4810

130. diacylglycerol kinase (n-C14:1), EC 2.7.1.107
   1,2-Diacyl-sn-glycerol (ditetradec-7-enoyl, n-C14:1) + ATP => ADP + H+ + 1,2-ditetradec-7-enoyl-sn-glycerol 3-phosphate  (cytosol)
   Genes: ERR2221243.contigs.RAST.CDS.4810

131. diacylglycerol kinase (n-C16:0), EC 2.7.1.107
   1,2-Diacyl-sn-glycerol (dihexadecanoyl, n-C16:0) + ATP => ADP + H+ + 1,2-dihexadecanoyl-sn-glycerol 3-phosphate  (cytosol)
   Genes: ERR2221243.contigs.RAST.CDS.4810

132. diacylglycerol kinase (n-C16:1), EC 2.7.1.107
   1,2-Diacyl-sn-glycerol (dihexadec-9-enoyl, n-C16:1) + ATP => ADP + H+ + 1,2-dihexadec-9-enoyl-sn-glycerol 3-phosphate  (cytosol)
   Genes: ERR2221243.contigs.RAST.CDS.4810

133. diacylglycerol kinase (n-C18:0), EC 2.7.1.107
   1,2-Diacyl-sn-glycerol (dioctadecanoyl, n-C18:0) + ATP => ADP + H+ + 1,2-dioctadecanoyl-sn-glycerol 3-phosphate  (cytosol)
   Genes: ERR2221243.contigs.RAST.CDS.4810

134. diacylglycerol kinase (n-C18:1), EC 2.7.1.107
   1,2-Diacyl-sn-glycerol (dioctadec-11-enoyl, n-C18:1) + ATP => ADP + H+ + 1,2-dioctadec-11-enoyl-sn-glycerol 3-phosphate  (cytosol)
   Genes: ERR2221243.contigs.RAST.CDS.4810

135. Glycerophosphodiester Phosphodiesterase (Glycerophosphocholine), EC 3.1.4.2, 3.1.4.46
   sn-Glycero-3-phosphocholine + H2O => Choline + Glycerol 3-phosphate + H+  (cytosol)
   Genes: (ERR2221243.contigs.RAST.CDS.3663 or ERR2221243.contigs.RAST.CDS.2781 or ERR2221243.contigs.RAST.CDS.4698) or ERR2221243.contigs.RAST.CDS.1454

136. anteisoheptadecanoyl-Diacylglycerol kinase, EC 2.7.1.107
   1,2-Dianteisoheptadecanoyl-sn-glycerol + ATP => ADP + H+ + 1,2-dianteisoheptadecanoyl-sn-glycerol 3-phosphate (14-methyl-hexadecanoyl, anteiso-C17)  (cytosol)
   Genes: ERR2221243.contigs.RAST.CDS.4810

137. anteisopentadecanoyl-Diacylglycerol kinase, EC 2.7.1.107
   1,2-Dianteisopentadecanoyl-sn-glycerol + ATP => ADP + H+ + 1,2-dianteisopentadecanoyl-sn-glycerol 3-phosphate (12-methyl-tetradecanoyl, anteiso-C15)  (cytosol)
   Genes: ERR2221243.contigs.RAST.CDS.4810

138. isoheptadecanoyl-Diacylglycerol kinase, EC 2.7.1.107
   1,2-Diisoheptadecanoyl-sn-glycerol + ATP => ADP + H+ + 1,2-diisoheptadecanoyl-sn-glycerol 3-phosphate (15-methyl-hexadecanoyl, iso-C17)  (cytosol)
   Genes: ERR2221243.contigs.RAST.CDS.4810

139. isohexadecanoyl-Diacylglycerol kinase, EC 2.7.1.107
   1,2-Diisohexadecanoyl-sn-glycerol + ATP => ADP + H+ + 1,2-diisohexadecanoyl-sn-glycerol 3-phosphate (14-methyl-pentadecanoyl, iso-C16)  (cytosol)
   Genes: ERR2221243.contigs.RAST.CDS.4810

140. isopentadecanoyl-Diacylglycerol kinase, EC 2.7.1.107
   1,2-Diisopentadecanoyl-sn-glycerol + ATP => ADP + H+ + 1,2-diisopentadecanoyl-sn-glycerol 3-phosphate (13-methyl-tetradecanoyl, iso-C15)  (cytosol)
   Genes: ERR2221243.contigs.RAST.CDS.4810

141. isotetradecanoyl-Diacylglycerol kinase, EC 2.7.1.107
   1,2-Diisotetradecanoyl-sn-glycerol + ATP => ADP + H+ + 1,2-diisotetradecanoyl-sn-glycerol 3-phosphate (12-methyl-tridecanoyl, iso-C14)  (cytosol)
   Genes: ERR2221243.contigs.RAST.CDS.4810

142. Lysophospholipase L1 (2-acylglycerophosphoethanolamine, n-C12:0), EC 3.1.1.5
   1-Acyl-sn-glycero-3-phosphoethanolamine (n-C12:0) + H2O => laurate + sn-Glycero-3-phosphoethanolamine + H+  (cytosol)
   Genes: ERR2221243.contigs.RAST.CDS.1907

143. Glycerophosphodiester phosphodiesterase (Glycerophosphoethanolamine), EC 3.1.4.46
   sn-Glycero-3-phosphoethanolamine + H2O => Ethanolamine + Glycerol 3-phosphate + H+  (cytosol)
   Genes: (ERR2221243.contigs.RAST.CDS.3663 or ERR2221243.contigs.RAST.CDS.4698 or ERR2221243.contigs.RAST.CDS.2781) or ERR2221243.contigs.RAST.CDS.1454

144. Lysophospholipase L1 (2-acylglycerophosphoethanolamine, n-C14:0), EC 3.1.1.5
   1-Acyl-sn-glycero-3-phosphoethanolamine (n-C14:0) + H2O => sn-Glycero-3-phosphoethanolamine + H+ + tetradecanoate (n-C14:0)  (cytosol)
   Genes: ERR2221243.contigs.RAST.CDS.1907

145. Lysophospholipase L1 (2-acylglycerophosphoethanolamine, n-C14:1), EC 3.1.1.5
   1-Acyl-sn-glycero-3-phosphoethanolamine (n-C14:1) + H2O => sn-Glycero-3-phosphoethanolamine + H+ + tetradecenoate (n-C14:1)  (cytosol)
   Genes: ERR2221243.contigs.RAST.CDS.1907

146. Lysophospholipase L1 (2-acylglycerophosphoethanolamine, n-C16:0), EC 3.1.1.5
   1-Acyl-sn-glycero-3-phosphoethanolamine (n-C16:0) + H2O => sn-Glycero-3-phosphoethanolamine + H+ + Hexadecanoate (n-C16:0)  (cytosol)
   Genes: ERR2221243.contigs.RAST.CDS.1907

147. Lysophospholipase L1 (2-acylglycerophosphoethanolamine, n-C16:1), EC 3.1.1.5
   1-Acyl-sn-glycero-3-phosphoethanolamine (n-C16:1) + H2O => sn-Glycero-3-phosphoethanolamine + H+ + Hexadecenoate (n-C16:1)  (cytosol)
   Genes: ERR2221243.contigs.RAST.CDS.1907

148. Lysophospholipase L1 (2-acylglycerophosphoethanolamine, n-C18:0), EC 3.1.1.5
   1-Acyl-sn-glycero-3-phosphoethanolamine (n-C18:0) + H2O => sn-Glycero-3-phosphoethanolamine + H+ + octadecanoate (n-C18:0)  (cytosol)
   Genes: ERR2221243.contigs.RAST.CDS.1907

149. Lysophospholipase L1 (2-acylglycerophosphoethanolamine, n-C18:1), EC 3.1.1.5
   1-Acyl-sn-glycero-3-phosphoethanolamine (n-C18:1) + H2O => sn-Glycero-3-phosphoethanolamine + H+ + octadecenoate (n-C18:1)  (cytosol)
   Genes: ERR2221243.contigs.RAST.CDS.1907

150. Lysophospholipase L1 (2-acylglycerophosphoglycerol, n-C12:0), EC 3.1.1.5
   1-Acyl-sn-glycero-3-phosphoglycerol (n-C12:0) + H2O => laurate + Glycerophosphoglycerol + H+  (cytosol)
   Genes: ERR2221243.contigs.RAST.CDS.1907

151. Glycerophosphodiester phosphodiesterase (Glycerophosphoglycerol), EC 3.1.4.46
   Glycerophosphoglycerol + H2O => Glycerol 3-phosphate + Glycerol + H+  (cytosol)
   Genes: (ERR2221243.contigs.RAST.CDS.3663 or ERR2221243.contigs.RAST.CDS.2781 or ERR2221243.contigs.RAST.CDS.4698) or ERR2221243.contigs.RAST.CDS.1454

152. Lysophospholipase L1 (2-acylglycerophosphoglycerol, n-C14:0), EC 3.1.1.5
   1-Acyl-sn-glycero-3-phosphoglycerol (n-C14:0) + H2O => Glycerophosphoglycerol + H+ + tetradecanoate (n-C14:0)  (cytosol)
   Genes: ERR2221243.contigs.RAST.CDS.1907

153. Lysophospholipase L1 (2-acylglycerophosphoglycerol, n-C14:1), EC 3.1.1.5
   1-Acyl-sn-glycero-3-phosphoglycerol (n-C14:1) + H2O => Glycerophosphoglycerol + H+ + tetradecenoate (n-C14:1)  (cytosol)
   Genes: ERR2221243.contigs.RAST.CDS.1907

154. Lysophospholipase L1 (2-acylglycerophosphoglycerol, n-C16:0), EC 3.1.1.5
   1-Acyl-sn-glycero-3-phosphoglycerol (n-C16:0) + H2O => Glycerophosphoglycerol + H+ + Hexadecanoate (n-C16:0)  (cytosol)
   Genes: ERR2221243.contigs.RAST.CDS.1907

155. Lysophospholipase L1 (2-acylglycerophosphoglycerol, n-C16:1), EC 3.1.1.5
   1-Acyl-sn-glycero-3-phosphoglycerol (n-C16:1) + H2O => Glycerophosphoglycerol + H+ + Hexadecenoate (n-C16:1)  (cytosol)
   Genes: ERR2221243.contigs.RAST.CDS.1907

156. Lysophospholipase L1 (2-acylglycerophosphoglycerol, n-C18:0), EC 3.1.1.5
   1-Acyl-sn-glycero-3-phosphoglycerol (n-C18:0) + H2O => Glycerophosphoglycerol + H+ + octadecanoate (n-C18:0)  (cytosol)
   Genes: ERR2221243.contigs.RAST.CDS.1907

157. Lysophospholipase L1 (2-acylglycerophosphoglycerol, n-C18:1), EC 3.1.1.5
   1-Acyl-sn-glycero-3-phosphoglycerol (n-C18:1) + H2O => Glycerophosphoglycerol + H+ + octadecenoate (n-C18:1)  (cytosol)
   Genes: ERR2221243.contigs.RAST.CDS.1907

158. Lysophospholipase L2 (2-acylglycerophosphotidate, n-C12:0), EC 3.1.1.5
   2-dodecanoyl-sn-glycerol 3-phosphate + H2O => laurate + Glycerol 3-phosphate + 2 H+  (cytosol)
   Genes: ERR2221243.contigs.RAST.CDS.1907

159. Lysophospholipase L2 (2-acylglycerophosphotidate, n-C14:0), EC 3.1.1.5
   2-tetradecanoyl-sn-glycerol 3-phosphate + H2O => Glycerol 3-phosphate + 2 H+ + tetradecanoate (n-C14:0)  (cytosol)
   Genes: ERR2221243.contigs.RAST.CDS.1907

160. Lysophospholipase L2 (2-acylglycerophosphotidate, n-C14:1), EC 3.1.1.5
   2-tetradec-7-enoyl-sn-glycerol 3-phosphate + H2O => Glycerol 3-phosphate + 2 H+ + tetradecenoate (n-C14:1)  (cytosol)
   Genes: ERR2221243.contigs.RAST.CDS.1907

161. Lysophospholipase L2 (2-acylglycerophosphotidate, n-C16:0), EC 3.1.1.5
   2-hexadecanoyl-sn-glycerol 3-phosphate + H2O => Glycerol 3-phosphate + 2 H+ + Hexadecanoate (n-C16:0)  (cytosol)
   Genes: ERR2221243.contigs.RAST.CDS.1907

162. Lysophospholipase L2 (2-acylglycerophosphotidate, n-C16:1), EC 3.1.1.5
   2-hexadec-9-enoyl-sn-glycerol 3-phosphate + H2O => Glycerol 3-phosphate + 2 H+ + Hexadecenoate (n-C16:1)  (cytosol)
   Genes: ERR2221243.contigs.RAST.CDS.1907

163. Lysophospholipase L2 (2-acylglycerophosphotidate, n-C18:0), EC 3.1.1.5
   2-octadecanoyl-sn-glycerol 3-phosphate + H2O => Glycerol 3-phosphate + 2 H+ + octadecanoate (n-C18:0)  (cytosol)
   Genes: ERR2221243.contigs.RAST.CDS.1907

164. Lysophospholipase L2 (2-acylglycerophosphotidate, n-C18:1), EC 3.1.1.5
   2-octadec-11-enoyl-sn-glycerol 3-phosphate + H2O => Glycerol 3-phosphate + 2 H+ + octadecenoate (n-C18:1)  (cytosol)
   Genes: ERR2221243.contigs.RAST.CDS.1907

165. Lysophospholipase L2 (2-acylglycerophosphoethanolamine, n-C12:0), EC 3.1.1.5
   2-Acyl-sn-glycero-3-phosphoethanolamine (n-C12:0) + H2O => laurate + sn-Glycero-3-phosphoethanolamine + H+  (cytosol)
   Genes: ERR2221243.contigs.RAST.CDS.1907

166. Lysophospholipase L2 (2-acylglycerophosphoethanolamine, n-C14:0), EC 3.1.1.5
   2-Acyl-sn-glycero-3-phosphoethanolamine (n-C14:0) + H2O => sn-Glycero-3-phosphoethanolamine + H+ + tetradecanoate (n-C14:0)  (cytosol)
   Genes: ERR2221243.contigs.RAST.CDS.1907

167. Lysophospholipase L2 (2-acylglycerophosphoethanolamine, n-C14:1), EC 3.1.1.5
   2-Acyl-sn-glycero-3-phosphoethanolamine (n-C14:1) + H2O => sn-Glycero-3-phosphoethanolamine + H+ + tetradecenoate (n-C14:1)  (cytosol)
   Genes: ERR2221243.contigs.RAST.CDS.1907

168. Lysophospholipase L2 (2-acylglycerophosphoethanolamine, n-C16:0), EC 3.1.1.5
   2-Acyl-sn-glycero-3-phosphoethanolamine (n-C16:0) + H2O => sn-Glycero-3-phosphoethanolamine + H+ + Hexadecanoate (n-C16:0)  (cytosol)
   Genes: ERR2221243.contigs.RAST.CDS.1907

169. Lysophospholipase L2 (2-acylglycerophosphoethanolamine, n-C16:1), EC 3.1.1.5
   2-Acyl-sn-glycero-3-phosphoethanolamine (n-C16:1) + H2O => sn-Glycero-3-phosphoethanolamine + H+ + Hexadecenoate (n-C16:1)  (cytosol)
   Genes: ERR2221243.contigs.RAST.CDS.1907

170. Lysophospholipase L2 (2-acylglycerophosphoethanolamine, n-C18:0), EC 3.1.1.5
   2-Acyl-sn-glycero-3-phosphoethanolamine (n-C18:0) + H2O => sn-Glycero-3-phosphoethanolamine + H+ + octadecanoate (n-C18:0)  (cytosol)
   Genes: ERR2221243.contigs.RAST.CDS.1907

171. Lysophospholipase L2 (2-acylglycerophosphoethanolamine, n-C18:1), EC 3.1.1.5
   2-Acyl-sn-glycero-3-phosphoethanolamine (n-C18:1) + H2O => sn-Glycero-3-phosphoethanolamine + H+ + octadecenoate (n-C18:1)  (cytosol)
   Genes: ERR2221243.contigs.RAST.CDS.1907

172. Lysophospholipase L2 (2-acylglycerophosphoglycerol, n-C12:0), EC 3.1.1.5
   2-Acyl-sn-glycero-3-phosphoglycerol (n-C12:0) + H2O => laurate + Glycerophosphoglycerol + H+  (cytosol)
   Genes: ERR2221243.contigs.RAST.CDS.1907

173. Lysophospholipase L2 (2-acylglycerophosphoglycerol, n-C14:0), EC 3.1.1.5
   2-Acyl-sn-glycero-3-phosphoglycerol (n-C14:0) + H2O => Glycerophosphoglycerol + H+ + tetradecanoate (n-C14:0)  (cytosol)
   Genes: ERR2221243.contigs.RAST.CDS.1907

174. Lysophospholipase L2 (2-acylglycerophosphoglycerol, n-C14:1), EC 3.1.1.5
   2-Acyl-sn-glycero-3-phosphoglycerol (n-C14:1) + H2O => Glycerophosphoglycerol + H+ + tetradecenoate (n-C14:1)  (cytosol)
   Genes: ERR2221243.contigs.RAST.CDS.1907

175. Lysophospholipase L2 (2-acylglycerophosphoglycerol, n-C16:0), EC 3.1.1.5
   2-Acyl-sn-glycero-3-phosphoglycerol (n-C16:0) + H2O => Glycerophosphoglycerol + H+ + Hexadecanoate (n-C16:0)  (cytosol)
   Genes: ERR2221243.contigs.RAST.CDS.1907

176. Lysophospholipase L2 (2-acylglycerophosphoglycerol, n-C16:1), EC 3.1.1.5
   2-Acyl-sn-glycero-3-phosphoglycerol (n-C16:1) + H2O => Glycerophosphoglycerol + H+ + Hexadecenoate (n-C16:1)  (cytosol)
   Genes: ERR2221243.contigs.RAST.CDS.1907

177. Lysophospholipase L2 (2-acylglycerophosphoglycerol, n-C18:0), EC 3.1.1.5
   2-Acyl-sn-glycero-3-phosphoglycerol (n-C18:0) + H2O => Glycerophosphoglycerol + H+ + octadecanoate (n-C18:0)  (cytosol)
   Genes: ERR2221243.contigs.RAST.CDS.1907

178. Lysophospholipase L2 (2-acylglycerophosphoglycerol, n-C18:1), EC 3.1.1.5
   2-Acyl-sn-glycero-3-phosphoglycerol (n-C18:1) + H2O => Glycerophosphoglycerol + H+ + octadecenoate (n-C18:1)  (cytosol)
   Genes: ERR2221243.contigs.RAST.CDS.1907

Subsystem: Glycerophospholipid metabolism